RNA processing > RNA surveillance > mRNA deadenylation-dependent decay > mRNA deadenylation
Helianthus annuus, MapMan bin assignment (PLAZA 5.0)

Identifier: 16.4.2.1
Parent bin: RNA processing > RNA surveillance > mRNA deadenylation-dependent decay
Child terms with annotated genes: RNA processing > RNA surveillance > mRNA deadenylation-dependent decay > mRNA deadenylation > poly(A)-specific ribonuclease (PARN) (1); RNA processing > RNA surveillance > mRNA deadenylation-dependent decay > mRNA deadenylation > CCR4-NOT complex (29)

RNA processing > RNA surveillance > mRNA deadenylation-dependent decay > mRNA deadenylation > poly(A)-specific ribonuclease (PARN) (1):
HanXRQChr11g0334101

RNA processing > RNA surveillance > mRNA deadenylation-dependent decay > mRNA deadenylation > CCR4-NOT complex (29):
HanXRQChr06g0168951, HanXRQChr15g0494751, HanXRQChr13g0416851, HanXRQChr05g0150841, HanXRQChr08g0219771, HanXRQChr08g0228211, HanXRQChr08g0232531, HanXRQChr01g0001971, HanXRQChr14g0460901, HanXRQChr07g0193171, HanXRQChr14g0438971, HanXRQChr14g0446841, HanXRQChr05g0133531, HanXRQChr09g0252941, HanXRQChr09g0266331, HanXRQChr03g0088061, HanXRQChr17g0539651, HanXRQChr05g0134101, HanXRQChr05g0150851, HanXRQChr04g0123421, HanXRQChr11g0323811, HanXRQChr06g0176141, HanXRQChr05g0150831, HanXRQChr07g0200891, HanXRQChr01g0009411,
HanXRQChr01g0020011, HanXRQChr08g0229981, HanXRQChr13g0390081, HanXRQChr12g0371371
